Organism: Marchantia polymorpha
Source: MapMan bin assignment (MapMan store resource 538)

Genes assigned to this bin (1):
- mapoly0011s0060

MapMan bin: Cellular respiration > oxidative phosphorylation > NADH dehydrogenase complex > non-core modules > alpha subcomplex > component NDUFA11/B14.7
Identifier: 2.4.1.4.1.9
Parent bin: Cellular respiration > oxidative phosphorylation > NADH dehydrogenase complex > non-core modules > alpha subcomplex
